Cell cycle organisation > DNA replication > maturation > auxiliary factor (JHS1/DNA2)
Daucus carota, MapMan bin assignment (PLAZA 5.0)

Identifier: 13.2.4.4
Parent bin: Cell cycle organisation > DNA replication > maturation

Genes assigned to this bin (1):
- DCAR_029534
